Nucleotide excision repair - Saccharomonospora xinjiangensis
KEGG pathway sacc03420
Organism: Saccharomonospora xinjiangensis (Prokaryotes > Bacteria > Actinomycetota > Saccharomonospora)
The steps and any description are KEGG's general ones. This genome's genes are matched to them by orthology.
Class: Genetic Information Processing > Replication and repair

## Genes
- mfd (EYD13_17990): Transcription-repair-coupling factor [K03723; EC 5.6.2.4]
- uvrA2 (EYD13_14320): UvrABC system protein A [K03701]
- uvrB (EYD13_14380): UvrABC system protein B [K03702]
- uvrC (EYD13_08950): UvrABC system protein C [K03703]
- uvrD1 (EYD13_02735): ATP-dependent DNA helicase UvrD1 [K03657; EC 5.6.2.4]
- pcrA2 (EYD13_03825): ATP-dependent DNA helicase PcrA [K03657; EC 5.6.2.4]
- uvrD2 (EYD13_04130): ATP-dependent DNA helicase UvrD2 [K03657; EC 5.6.2.4]
- polA3 (EYD13_14445): DNA polymerase I [K02335; EC 2.7.7.7]
- ligA (EYD13_04780): DNA ligase [K01972; EC 6.5.1.2]
- EYD13_19075: Type III restriction enzyme, res subunit [K10843; EC 5.6.2.4]
